Organism: Buchnera aphidicola (Schlechtendalia chinensis). Proteins placed by automatic annotation (unreviewed entries).

Sub-pathway: L-seryl-tRNA(Sec) from L-serine and tRNA(Sec)
Step 1 of 1: serine--tRNA ligase (EC 6.1.1.11). Genes: serS (XW81_01450, A0A172WDL4)
  tRNA(Ser) + L-serine + ATP = L-seryl-tRNA(Ser) + AMP + diphosphate + H(+) [RHEA:12292]
  tRNA(Sec) + L-serine + ATP = L-seryl-tRNA(Sec) + AMP + diphosphate + H(+) [RHEA:42580]

Pathway: selenocysteinyl-tRNA(Sec) biosynthesis (aminoacyl-trna biosynthesis) in Buchnera aphidicola (Schlechtendalia chinensis).
